A KEGG organism pathway
Organism: Procambarus clarkii (red swamp crayfish) (Eukaryotes > Animals > other Arthropods > Crustaceans)
Projected from a reference pathway through KEGG orthologs, so not all of it need apply to this organism.

## Reactions
* Riboflavin => FMN. ATP + Riboflavin <=> ADP + FMN (R00549, EC 2.7.1.26). Catalysed by riboflavin kinase: Rfk (123756760).
* FMN => FAD. ATP + FMN <=> Diphosphate + FAD (R00161, EC 2.7.7.2). Catalysed by FAD synthetase: 123775196.
* FMN => Riboflavin. FMN + H2O <=> Riboflavin + Orthophosphate (R00548, EC 3.1.3.2). Catalysed by low molecular weight phosphotyrosine protein phosphatase: 123766264; lysosomal acid phosphatase: 123754327.
* FAD => FMN. FAD + H2O <=> AMP + FMN (R00160, EC 3.6.1.9). Catalysed by ectonucleotide pyrophosphatase/phosphodiesterase family member 1/3: 123758815, 123772503, 123772504, 123774946, 123775058, 123775343, 123775344, 138356100.

Name of this pathway: Riboflavin metabolism - Procambarus clarkii (red swamp crayfish)
KEGG pathway pcla00740
Class: Metabolism > Metabolism of cofactors and vitamins
